A KEGG organism pathway
Organism: Vibrio kanaloae (Prokaryotes > Bacteria > other Gammaproteobacteria > Vibrio)
Projected from a reference pathway through KEGG orthologs, so not all of it need apply to this organism.

## Reaction sequence 1
1. D-Fructose 6-phosphate => D-Glucosamine 6-phosphate. L-Glutamine + D-Fructose 6-phosphate <=> L-Glutamate + D-Glucosamine 6-phosphate (R00768, EC 2.6.1.16). Catalysed by glutamine---fructose-6-phosphate transaminase (isomerizing): glmS (BTD91_04450).
2. D-Glucosamine 6-phosphate <=> alpha-D-Glucosamine 1-phosphate. alpha-D-Glucosamine 1-phosphate <=> D-Glucosamine 6-phosphate (R02060, EC 5.4.2.10). Catalysed by phosphoglucosamine mutase: glmM (BTD91_09375).
3. alpha-D-Glucosamine 1-phosphate => N-Acetyl-alpha-D-glucosamine 1-phosphate. Acetyl-CoA + alpha-D-Glucosamine 1-phosphate <=> CoA + N-Acetyl-alpha-D-glucosamine 1-phosphate (R05332, EC 2.3.1.157). Catalysed by bifunctional UDP-N-acetylglucosamine pyrophosphorylase / glucosamine-1-phosphate N-acetyltransferase: glmU (BTD91_06345).
4. N-Acetyl-alpha-D-glucosamine 1-phosphate => UDP-N-acetyl-alpha-D-glucosamine. UTP + N-Acetyl-alpha-D-glucosamine 1-phosphate <=> Diphosphate + UDP-N-acetyl-alpha-D-glucosamine (R00416, EC 2.7.7.23). Catalysed by bifunctional UDP-N-acetylglucosamine pyrophosphorylase / glucosamine-1-phosphate N-acetyltransferase: glmU.
5. UDP-N-acetyl-alpha-D-glucosamine => UDP-N-acetyl-3-(1-carboxyvinyl)-D-glucosamine. Phosphoenolpyruvate + UDP-N-acetyl-alpha-D-glucosamine <=> UDP-N-acetyl-3-(1-carboxyvinyl)-D-glucosamine + Orthophosphate (R00660, EC 2.5.1.7). Catalysed by UDP-N-acetylglucosamine 1-carboxyvinyltransferase: murA (BTD91_08220).
6. UDP-N-acetyl-3-(1-carboxyvinyl)-D-glucosamine => UDP-N-acetylmuramate. UDP-N-acetylmuramate + NAD+ <=> UDP-N-acetyl-3-(1-carboxyvinyl)-D-glucosamine + NADH + H+ (R03191, EC 1.3.1.98). Catalysed by UDP-N-acetylmuramate dehydrogenase: murB (BTD91_07125). Alternatively: UDP-N-acetylmuramate + NADP+ <=> UDP-N-acetyl-3-(1-carboxyvinyl)-D-glucosamine + NADPH + H+ (R03192, EC 1.3.1.98). Catalysed by UDP-N-acetylmuramate dehydrogenase: murB.

## Reaction sequence 2
1. alpha-D-Galactose => alpha-D-Galactose 1-phosphate. ATP + alpha-D-Galactose <=> ADP + alpha-D-Galactose 1-phosphate (R01092, EC 2.7.1.6). Catalysed by galactokinase: galK (BTD91_03165).
2. alpha-D-Galactose 1-phosphate <=> UDP-alpha-D-galactose. UDP-glucose + alpha-D-Galactose 1-phosphate <=> D-Glucose 1-phosphate + UDP-alpha-D-galactose (R00955, EC 2.7.7.12). Catalysed by UDPglucose--hexose-1-phosphate uridylyltransferase: BTD91_03170.

## Reaction sequence 3
1. UDP-glucose => UDP-glucuronate. UDP-glucose + H2O + 2 NAD+ <=> UDP-glucuronate + 2 NADH + 2 H+ (R00286, EC 1.1.1.22). Catalysed by UDPglucose 6-dehydrogenase: BTD91_05295, BTD91_05495.
2. UDP-glucuronate <=> UDP-D-galacturonate (R01385, EC 5.1.3.6). Catalysed by UDP-glucuronate 4-epimerase: BTD91_05290.

## Reaction sequence 4 (genes listed for only part of it)
1. alpha-D-Glucose => alpha-D-Glucose 6-phosphate. Reaction R01786 or R02189. No gene is listed for this step.
2. alpha-D-Glucose 6-phosphate <=> D-Glucose 1-phosphate. D-Glucose 1-phosphate <=> alpha-D-Glucose 6-phosphate (R00959, EC 5.4.2.2). Catalysed by phosphoglucomutase: pgm (BTD91_02245).
3. D-Glucose 1-phosphate <=> UDP-glucose. UTP + D-Glucose 1-phosphate <=> Diphosphate + UDP-glucose (R00289, EC 2.7.7.9). Catalysed by UTP--glucose-1-phosphate uridylyltransferase: galU (BTD91_04800).

## Reaction sequence 5 (genes listed for only part of it)
1. D-Mannose => D-Mannose 6-phosphate. Reaction R01326. No gene is listed for this step.
2. D-Mannose 6-phosphate <=> D-Mannose 1-phosphate (R01818, EC 5.4.2.8). Catalysed by phosphomannomutase: BTD91_15480, BTD91_15545.
3. D-Mannose 1-phosphate <=> GDP-mannose. GTP + D-Mannose 1-phosphate <=> Diphosphate + GDP-mannose (R00885, EC 2.7.7.13). Catalysed by mannose-1-phosphate guanylyltransferase: BTD91_15475.

## Further reactions
1,6-Anhydro-N-acetyl-beta-muramate => N-Acetylmuramic acid 6-phosphate. ATP + 1,6-Anhydro-N-acetyl-beta-muramate + H2O <=> ADP + N-Acetylmuramic acid 6-phosphate (R12755, EC 2.7.1.170). Catalysed by anhydro-N-acetylmuramic acid kinase: BTD91_03625.
N-Acetyl-D-glucosamine => N-Acetyl-D-glucosamine 6-phosphate. ATP + N-Acetyl-D-glucosamine <=> ADP + N-Acetyl-D-glucosamine 6-phosphate (R01201, EC 2.7.1.59). Catalysed by N-acetylglucosamine kinase: nagK (BTD91_13815).
UDP-glucose <=> UDP-alpha-D-galactose (R00291, EC 5.1.3.2). Catalysed by UDP-glucose 4-epimerase: galE (BTD91_03175), galE (BTD91_20215).
D-Glucosamine 6-phosphate => D-Fructose 6-phosphate. D-Glucosamine 6-phosphate + H2O <=> D-Fructose 6-phosphate + Ammonia (R00765, EC 3.5.99.6). Catalysed by glucosamine-6-phosphate deaminase: BTD91_16885.
UDP-N-acetyl-alpha-D-glucosamine <=> UDP-N-acetyl-D-mannosamine (R00420, EC 5.1.3.14). Catalysed by UDP-N-acetylglucosamine 2-epimerase (non-hydrolysing): wecB (BTD91_05335).
Chitin => N-Acetyl-D-glucosamine. Chitin + H2O <=> N-Acetyl-D-glucosamine + Chitin (R01206, EC 3.2.1.14). Catalysed by chitinase: BTD91_16800.
N-Acetyl-D-glucosamine 6-phosphate => D-Glucosamine 6-phosphate. N-Acetyl-D-glucosamine 6-phosphate + H2O <=> D-Glucosamine 6-phosphate + Acetate (R02059, EC 3.5.1.25). Catalysed by N-acetylglucosamine-6-phosphate deacetylase: nagA (BTD91_02290).
N-Acetyl-D-glucosamine => N-Acetyl-D-glucosamine 6-phosphate. Protein N(pi)-phospho-L-histidine + N-Acetyl-D-glucosamine <=> Protein histidine + N-Acetyl-D-glucosamine 6-phosphate (R05199, EC 2.7.1.193). Catalysed by sugar PTS system EIIA component: crr (BTD91_02510); N-acetylglucosamine PTS system EIICBA or EIICB component: BTD91_02285.
D-Glucosamine => D-Glucosamine 6-phosphate. ATP + D-Glucosamine <=> ADP + D-Glucosamine 6-phosphate (R01961, EC 2.7.1.8). Catalysed by glucosamine kinase: BTD91_03620, BTD91_09255.
Chitin => Chitobiose. Chitin + H2O <=> Chitobiose + Chitin (R02334, EC 3.2.1.14). Catalysed by chitinase: BTD91_16800.
Chitobiose => N-Acetyl-D-glucosamine. Chitobiose + H2O <=> 2 N-Acetyl-D-glucosamine (R00022, EC 3.2.1.52). Catalysed by beta-N-acetylhexosaminidase: nagZ (BTD91_03605); hexosaminidase: BTD91_09250, BTD91_10310, BTD91_17490.
Chitobiose => N-Acetyl-D-glucosamine + N-Acetyl-alpha-D-glucosamine 1-phosphate. Chitobiose + Orthophosphate <=> N-Acetyl-D-glucosamine + N-Acetyl-alpha-D-glucosamine 1-phosphate (R09942, EC 2.4.1.280). Catalysed by N,N'-diacetylchitobiose phosphorylase: BTD91_09245.
N-Acetylmuramic acid 6-phosphate <=> N-Acetyl-D-glucosamine 6-phosphate. (R)-Lactate + N-Acetyl-D-glucosamine 6-phosphate <=> N-Acetylmuramic acid 6-phosphate + H2O (R08555, EC 4.2.1.126). Catalysed by N-acetylmuramic acid 6-phosphate etherase: murQ (BTD91_03630).
N-Acetylmuramate => N-Acetylmuramic acid 6-phosphate. N-Acetylmuramate + Protein N(pi)-phospho-L-histidine <=> N-Acetylmuramic acid 6-phosphate + Protein histidine (R08559, EC 2.7.1.192). Catalysed by sugar PTS system EIIA component: crr.
alpha-D-Glucose 6-phosphate <=> beta-D-Fructose 6-phosphate (R02740, EC 5.3.1.9). Catalysed by glucose-6-phosphate isomerase: pgi (BTD91_04950).
alpha-D-Glucose 6-phosphate <=> D-Fructose 6-phosphate (R13199, EC 5.3.1.9). Catalysed by glucose-6-phosphate isomerase: pgi.
D-Glucose 1-phosphate <=> ADP-glucose. ATP + D-Glucose 1-phosphate <=> Diphosphate + ADP-glucose (R00948, EC 2.7.7.27). Catalysed by glucose-1-phosphate adenylyltransferase: glgC (BTD91_01185), glgC (BTD91_16175).
D-Glucose 1-phosphate => dTDP-glucose. dTTP + D-Glucose 1-phosphate <=> Diphosphate + dTDP-glucose (R02328, EC 2.7.7.24). Catalysed by glucose-1-phosphate thymidylyltransferase: rfbA (BTD91_05455).
D-Fructose => D-Fructose 6-phosphate. ATP + D-Fructose <=> ADP + D-Fructose 6-phosphate (R00760, EC 2.7.1.4). Catalysed by fructokinase: BTD91_16390.
D-Glucose => alpha-D-Glucose 6-phosphate. Protein N(pi)-phospho-L-histidine + D-Glucose <=> Protein histidine + alpha-D-Glucose 6-phosphate (R02738, EC 2.7.1.199). Catalysed by sugar PTS system EIIA component: crr; glucose PTS system EIICB or EIICBA component: ptsG (BTD91_01425).

The pathway described above: Amino sugar and nucleotide sugar metabolism - Vibrio kanaloae
KEGG pathway vka00520
Class: Metabolism > Glycan biosynthesis and metabolism

## Modules complete in this genome
UDP-Gal biosynthesis, Gal => UDP-Gal (M00554)
UDP-GlcNAc biosynthesis, prokaryotes, Fru-6P => UDP-GlcNAc (M00909)
UDP-MurNAc biosynthesis, Fru-6P => UDP-MurNAc (M00995)
UDP-GlcA/GalA biosynthesis, UDP-Glc => UDP-GlcA => UDP-GalA (M00999)
